# Integrated stress response (ISR) signaling pathway - Misgurnus anguillicaudatus (oriental weatherfish)
KEGG pathway manu04156
Organism: Misgurnus anguillicaudatus (oriental weatherfish) (Eukaryotes > Animals > Fishes > Cypriniformes)
Derived from the reference map by orthology, which does not show that the pathway is active here.
Class: Cellular Processes > Cell growth and death

Genes:
eif2s1a (129418012): translation initiation factor 2 subunit 1 [K03237]
eif2s1b (129429889): translation initiation factor 2 subunit 1 [K03237]
141362545: translation initiation factor 2 subunit 1 [K03237]
129413549: translation initiation factor 2 subunit 2 [K03238]
eif2s2 (129451072): translation initiation factor 2 subunit 2 [K03238]
eif2b1 (129440827): translation initiation factor eIF-2B subunit alpha [K03239]
129441770: translation initiation factor eIF-2B subunit epsilon-like [K03240]
129441788: translation initiation factor eIF-2B subunit epsilon [K03240]
eif2b3 (129442023): translation initiation factor eIF-2B subunit gamma [K03241]
eif2s3 (129426646): translation initiation factor 2 subunit 3 [K03242]
eif2b4 (129429014): translation initiation factor eIF-2B subunit delta [K03680]
eif2b2 (129429928): translation initiation factor eIF-2B subunit beta [K03754]
hspa9 (129422255): stress-70 protein, mitochondrial [K04043]
hspd1 (129451541): 60 kDa heat shock protein, mitochondrial [K04077; EC 5.6.1.7]
hsp90aa1.2 (129429433): heat shock protein 90, alpha (cytosolic), class A member 1, tandem duplicate 2 [K04079]
hsp90aa1.1 (129429434): heat shock protein HSP 90-alpha 1 [K04079]
hsp90ab1 (129430178): heat shock protein HSP 90-beta isoform X1 [K04079]
atf4b (129436448): activating transcription factor 4b [K04374]
atf4a (129450672): cyclic AMP-dependent transcription factor ATF-4 [K04374]
ddit3 (129451043): DNA damage-inducible transcript 3 protein [K04452]
hdr (129440098): hematopoietic death receptor isoform X1 [K04722]
ppp1cb (129417109): serine/threonine-protein phosphatase PP1 catalytic subunit [K06269; EC 3.1.3.16]
ppp1cab (129420939): serine/threonine-protein phosphatase PP1 catalytic subunit [K06269; EC 3.1.3.16]
ppp1caa (129436121): serine/threonine-protein phosphatase PP1 catalytic subunit [K06269; EC 3.1.3.16]
ppp1cc (129439552): serine/threonine-protein phosphatase PP1 catalytic subunit [K06269; EC 3.1.3.16]
129453788: serine/threonine-protein phosphatase PP1 catalytic subunit [K06269; EC 3.1.3.16]
mtor (129414655): serine/threonine-protein kinase mTOR [K07203; EC 2.7.11.1]
rptor (129450769): regulatory associated protein of mTOR [K07204]
chac2 (129420402): glutathione-specific gamma-glutamylcyclotransferase [K07232; EC 4.3.2.7]
chac1 (129429070): glutathione-specific gamma-glutamylcyclotransferase [K07232; EC 4.3.2.7]
mlst8 (129420964): target of rapamycin complex subunit LST8 [K08266]
ddit4 (129420606): DNA-damage-inducible transcript 4 [K08270]
gabarapl2 (129433163): gamma-aminobutyric acid receptor-associated protein-like 2 [K08341]
gabarapa (129439987): GABA(A) receptor-associated protein a [K08341]
129448311: gamma-aminobutyric acid receptor-associated protein-like 1 [K08341]
gabarapb (129450233): gamma-aminobutyric acid receptor-associated protein [K08341]
lonp1 (129453719): lon protease homolog, mitochondrial [K08675; EC 3.4.21.53]
eif2ak3 (129415885): eukaryotic translation initiation factor 2-alpha kinase 3 [K08860; EC 2.7.11.1]
atf3 (129429784): cyclic AMP-dependent transcription factor ATF-3 [K09032]
atf5b (129437879): uncharacterized protein atf5b isoform X1 [K09044]
hspa5 (129439563): endoplasmic reticulum chaperone BiP [K09490; EC 5.6.1.10]
pmaip1 (129447352): phorbol-12-myristate-13-acetate-induced protein 1 [K10131]
telo2 (129426380): telomere length regulation protein TEL2 homolog [K11137]
akt1s1 (129436134): proline-rich AKT1 substrate 1 [K16184]
eif2ak1 (129421521): eukaryotic translation initiation factor 2-alpha kinase 1 isoform X1 [K16194; EC 2.7.11.1]
eif2ak2 (129415477): interferon-induced, double-stranded RNA-activated protein kinase [K16195; EC 2.7.11.1]
eif2ak4 (129418349): eIF-2-alpha kinase GCN2 [K16196; EC 2.7.11.1]
129418656: protein phosphatase 1 regulatory subunit 15B [K17558]
ppp1r15b (129427488): protein phosphatase 1 regulatory subunit 15B [K17558]
trib3 (129427587): tribbles homolog 3 [K19518]
grb10b (129447729): growth factor receptor-bound protein 10 [K20064]
grb10a (129455644): growth factor receptor-bound protein 10 [K20064]
129427803: DEP domain-containing mTOR-interacting protein [K20402]
deptor (129447826): DEP domain-containing mTOR-interacting protein [K20402]
tti1 (129430610): TELO2-interacting protein 1 homolog [K20403]
fgf21 (129436145): fibroblast growth factor 21 [K22429]
chchd2 (129437475): coiled-coil-helix-coiled-coil-helix domain-containing protein 2 [K22758]
chchd10 (129423956): coiled-coil-helix-coiled-coil-helix domain-containing protein 10, mitochondrial [K22759]
oma1 (129429513): metalloendopeptidase OMA1, mitochondrial [K23010; EC 3.4.24.-]
